Vitamin B6 metabolism - Pseudoxanthomonas spadix
KEGG pathway psd00750
Organism: Pseudoxanthomonas spadix (Prokaryotes > Bacteria > other Gammaproteobacteria > Pseudoxanthomonas)
Projected from a reference pathway through KEGG orthologs, so not all of it need apply to this organism.
Class: Metabolism > Metabolism of cofactors and vitamins

[Pyridoxal phosphate biosynthesis, erythrose-4P => pyridoxal-P (module M00124, partly present)]
1. D-Erythrose 4-phosphate <=> 4-Phospho-D-erythronate. Reaction R01825. No gene is listed for this step.
2. 4-Phospho-D-erythronate <=> 2-Oxo-3-hydroxy-4-phosphobutanoate. Reaction R04210. No gene is listed for this step.
3. 2-Oxo-3-hydroxy-4-phosphobutanoate <=> O-Phospho-4-hydroxy-L-threonine. O-Phospho-4-hydroxy-L-threonine + 2-Oxoglutarate <=> 2-Oxo-3-hydroxy-4-phosphobutanoate + L-Glutamate (R05085, EC 2.6.1.52). Catalysed by phosphoserine aminotransferase: DSC_08970.
4. O-Phospho-4-hydroxy-L-threonine => 2-Amino-3-oxo-4-phosphonooxybutyrate. O-Phospho-4-hydroxy-L-threonine + NAD+ <=> 2-Amino-3-oxo-4-phosphonooxybutyrate + NADH + H+ (R05681, EC 1.1.1.262). Catalysed by 4-hydroxythreonine-4-phosphate dehydrogenase: pdxA (DSC_05440).
5. 2-Amino-3-oxo-4-phosphonooxybutyrate => 3-Amino-2-oxopropyl phosphate. 2-Amino-3-oxo-4-phosphonooxybutyrate <=> 3-Amino-2-oxopropyl phosphate + CO2 (R07406, EC 1.1.1.262). Catalysed by 4-hydroxythreonine-4-phosphate dehydrogenase: pdxA.
6. 3-Amino-2-oxopropyl phosphate => Pyridoxine phosphate. 3-Amino-2-oxopropyl phosphate + 1-Deoxy-D-xylulose 5-phosphate <=> Pyridoxine phosphate + Orthophosphate + 2 H2O (R05838, EC 2.6.99.2). Catalysed by pyridoxine 5-phosphate synthase: DSC_01045.
7. Pyridoxine phosphate => Pyridoxal phosphate. Pyridoxine phosphate + Oxygen <=> Hydrogen peroxide + Pyridoxal phosphate (R00278, EC 1.4.3.5). Catalysed by pyridoxamine 5'-phosphate oxidase: DSC_13270.

[Further reactions]
O-Phospho-4-hydroxy-L-threonine => 4-Hydroxy-L-threonine. O-Phospho-4-hydroxy-L-threonine + H2O <=> 4-Hydroxy-L-threonine + Orthophosphate (R05086, EC 4.2.3.1). Catalysed by threonine synthase: DSC_06005.
Pyridoxine <=> Pyridoxal. Pyridoxine + Oxygen <=> Pyridoxal + Hydrogen peroxide (R01711, EC 1.4.3.5). Catalysed by pyridoxamine 5'-phosphate oxidase: DSC_13270.
Pyridoxamine phosphate => Pyridoxal phosphate. Pyridoxamine phosphate + H2O + Oxygen <=> Pyridoxal phosphate + Ammonia + Hydrogen peroxide (R00277, EC 1.4.3.5). Catalysed by pyridoxamine 5'-phosphate oxidase: DSC_13270.
Pyridoxamine <=> Pyridoxal. Pyridoxamine + H2O + Oxygen <=> Pyridoxal + Ammonia + Hydrogen peroxide (R01710, EC 1.4.3.5). Catalysed by pyridoxamine 5'-phosphate oxidase: DSC_13270.
